Arrhythmogenic right ventricular cardiomyopathy - Castor canadensis (American beaver)
KEGG pathway ccan05412
Organism: Castor canadensis (American beaver) (Eukaryotes > Animals > Mammals > Rodents)
The steps and any description are KEGG's general ones. This genome's genes are matched to them by orthology.
Class: Human Diseases > Cardiovascular disease

Arrhythmogenic right ventricular cardiomyopathy (ARVC) is an inherited heart muscle disease that may result in arrhythmia, heart failure, and sudden death. The hallmark pathological findings are progressive myocyte loss and fibrofatty replacement, with a predilection for the right ventricle. A number of genetic studies have identified mutations in various components of the cardiac desmosome that have important roles in the pathogenesis of ARVC. Disruption of desmosomal function by defective proteins might lead to death of myocytes under mechanical stress. The myocardial injury may be accompanied by inflammation. Since regeneration of cardiac myocytes is limited, repair by fibrofatty replacement occurs. Several studies have implicated that desmosome dysfunction results in the delocalization and nuclear translocation of plakoglobin. As a result, competition between plakoglobin and beta-catenin will lead to the inhibition of Wnt/beta-catenin signaling, resulting in a shift from a myocyte fate towards an adipocyte fate of cells. The ryanodine receptor plays a crucial part in electromechanical coupling by control of release of calcium from the sarcoplasmic reticulum into the cytosol. Therefore, defects in this receptor could result in an imbalance of calcium homeostasis that might trigger cell death.

[Interactions and regulation (reference wiring, genes placed by orthology)]
- Lama2/Lama1 binds Dag1.
- Dag1 binds Dag1.
- Sspn binds the complex of Sgcz + Sgcb + Sgca.
- The complex of Sgcz + Sgcb + Sgca binds Dag1.
- Cav3 binds Nos1.
- Nos1 binds the complex of Snta1/Sntb1/Sntb2 + Dtna.
- Calcium cation activates Ryr2.
- Cdh2 binds Cdh2.
- Ctnnb1 activates Tcf7 group (Tcf7, Tcf7l1, Tcf7l2, Lef1).
- Jup activates Tcf7 group.
- Dsc2 has lost its interaction with Dsc2.
- Dsg2 has lost its interaction with Dsg2.
- Dsc2 has lost its interaction with Dsg2.
- Gja1 binds Gja1.
- Dsg2 has lost its interaction with Dsc2.

[Genes]
- Ctnnb1 (109689873): catenin beta-1 [K02105]
- Tcf7 (109689465): transcription factor 7 isoform X1 [K02620]
- Tcf7l1 (109686184): transcription factor 7-like 1 isoform X1 [K04490]
- Tcf7l2 (109688561): transcription factor 7-like 2 isoform X1 [K04491]
- Lef1 (109688935): lymphoid enhancer-binding factor 1 [K04492]
- Cacna1d (109674812): voltage-dependent L-type calcium channel subunit alpha-1D isoform X1 [K04851]
- Cacna1f (109697195): voltage-dependent L-type calcium channel subunit alpha-1F [K04853]
- Cacna1s (109696593): voltage-dependent L-type calcium channel subunit alpha-1S [K04857]
- Cacna2d1 (109681780): voltage-dependent calcium channel subunit alpha-2/delta-1 isoform X1 [K04858]
- Cacna2d2 (109693218): voltage-dependent calcium channel subunit alpha-2/delta-2 isoform X1 [K04859]
- Cacna2d3 (109678616): voltage-dependent calcium channel subunit alpha-2/delta-3 isoform X1 [K04860]
- Cacna2d4 (109702845): LOW QUALITY PROTEIN: voltage-dependent calcium channel subunit alpha-2/delta-4-like [K04861]
- Cacnb1 (109691957): voltage-dependent L-type calcium channel subunit beta-1 isoform X1 [K04862]
- Cacnb2 (109700367): voltage-dependent L-type calcium channel subunit beta-2 [K04863]
- Cacnb3 (109695485): voltage-dependent L-type calcium channel subunit beta-3 [K04864]
- Cacnb4 (109695158): voltage-dependent L-type calcium channel subunit beta-4 [K04865]
- Cacng1 (109695684): voltage-dependent calcium channel gamma-1 subunit [K04866]
- Cacng2 (109685199): voltage-dependent calcium channel gamma-2 subunit [K04867]
- Cacng3 (109683730): voltage-dependent calcium channel gamma-3 subunit [K04868]
- Cacng4 (109702646): voltage-dependent calcium channel gamma-4 subunit [K04869]
- Cacng5 (109687321): voltage-dependent calcium channel gamma-5 subunit [K04870]
- Cacng6 (109693152): voltage-dependent calcium channel gamma-6 subunit isoform X1 [K04871]
- Cacng7 (109693147): voltage-dependent calcium channel gamma-7 subunit [K04872]
- Cacng8 (109693145): voltage-dependent calcium channel gamma-8 subunit [K04873]
- Ryr2 (109682314): LOW QUALITY PROTEIN: ryanodine receptor 2 [K04962]
- Lama2 (109695361): LOW QUALITY PROTEIN: laminin subunit alpha-2 [K05637]
- Lama1 (109703366): laminin subunit alpha-1 isoform X1 [K05637]
- Ctnna2 (109678026): catenin alpha [K05691]
- Ctnna1 (109681367): catenin alpha-1 isoform X1 [K05691]
- Actb (109700700): actin, cytoplasmic 1 isoform X1 [K05692]
- Itgb1 (109697920): integrin beta-1 isoform X1 [K05719]
- Slc8a1 (109684869): sodium/calcium exchanger 1 [K05849]
- Slc8a1 (109684870): sodium/calcium exchanger 1-like [K05849]
- Slc8a2 (109696537): sodium/calcium exchanger 2 isoform X1 [K05849]
- 109700068: sodium/calcium exchanger 3 [K05849]
- 109681722: sarcoplasmic\/endoplasmic reticulum calcium ATPase 2-like [K05853; EC 7.2.2.10]
- Atp2a2 (109681743): sarcoplasmic/endoplasmic reticulum calcium ATPase 2 [K05853; EC 7.2.2.10]
- Atp2a1 (109683479): LOW QUALITY PROTEIN: sarcoplasmic/endoplasmic reticulum calcium ATPase 1 [K05853; EC 7.2.2.10]
- Atp2a3 (109694320): sarcoplasmic/endoplasmic reticulum calcium ATPase 3 isoform X1 [K05853; EC 7.2.2.10]
- Dag1 (109692703): dystroglycan [K06265]
- Itga2b (109686433): integrin alpha-IIb [K06476]
- Itga1 (109695513): integrin alpha-1 isoform X1 [K06480]
- Itga2 (109696854): integrin alpha-2 [K06481]
- Itga3 (109691414): integrin alpha-3 isoform X1 [K06482]
- Itga4 (109698815): integrin alpha-4 isoform X1 [K06483]
- Itga5 (109686653): integrin alpha-5 isoform X1 [K06484]
- Itga6 (109700950): LOW QUALITY PROTEIN: integrin alpha-6 [K06485]
- Itgav (109686646): LOW QUALITY PROTEIN: integrin alpha-V [K06487]
- Itgb3 (109696588): integrin beta-3 isoform X1 [K06493]
- Itgb4 (109695994): integrin beta-4 isoform X1 [K06525]
- Itga7 (109696206): LOW QUALITY PROTEIN: integrin alpha-7 [K06583]
- Itga8 (109691367): integrin alpha-8 isoform X1 [K06584]
- Itga9 (109681570): integrin alpha 9 [K06585]
- 109682305: integrin alpha-10-like [K06586]
- Itga10 (109682310): integrin alpha-10 isoform X1 [K06586]
- Itga11 (109688214): integrin alpha-11 [K06587]
- Itgb5 (109698685): LOW QUALITY PROTEIN: integrin beta-5-like [K06588]
- Itgb6 (109694161): integrin beta-6 isoform X1 [K06589]
- Itgb7 (109684070): integrin beta-7 [K06590]
- Itgb8 (109702433): integrin beta-8 [K06591]
- 109702434: integrin beta 8 [K06591]
- Cdh2 (109703244): cadherin-2 [K06736]
- Gja1 (109701249): gap junction alpha-1 protein [K07372]
- Dsg2 (109701901): desmoglein-2 [K07597]
- Dsc2 (109677944): desmocollin-2-like [K07601]
- Des (109691740): desmin [K07610]
- Jup (109695780): junction plakoglobin isoform X1 [K10056]
- Dsp (109692206): desmoplakin isoform X1 [K10381]
- Sgca (109691405): alpha-sarcoglycan [K12565]
- Sgcb (109687452): beta-sarcoglycan [K12566]
- Emd (109696858): emerin [K12569]
- Lmna (109690469): lamin [K12641]
- Pkp2 (109699966): plakophilin-2 [K12642]
- Cav3 (109697912): caveolin-3 [K12959]
- Nos1 (109686387): LOW QUALITY PROTEIN: nitric oxide synthase, brain [K13240; EC 1.14.13.39]
- Actn2 (109682324): LOW QUALITY PROTEIN: alpha-actinin-2 [K21073]
- Actn3 (109687121): alpha-actinin-3 [K21073]
- Sspn (109687062): sarcospan [K22194]
- Snta1 (109692809): alpha-1-syntrophin [K24063]
- Sntb1 (109690308): beta-1-syntrophin [K24064]
- Sntb2 (109693769): beta-2-syntrophin [K24064]
- Dtna (109695138): dystrobrevin alpha isoform X1 [K26998]
- Sgcz (109703210): zeta-sarcoglycan isoform X1 [K27062]
